L-arginine biosynthesis in Brevundimonas intermedia

Class: Amino-acid biosynthesis. Proteins placed by automatic annotation (unreviewed entries).

Sub-pathway: N(2)-acetyl-L-ornithine from L-glutamate
Step 1 of 4: amino-acid N-acetyltransferase (EC 2.3.1.1); glutamate N-acetyltransferase (EC 2.3.1.35). Genes: argJ (EGY25_06920, A0A4Y9RVK2)
  L-glutamate + acetyl-CoA = N-acetyl-L-glutamate + CoA + H(+) [RHEA:24292]
  N(2)-acetyl-L-ornithine + L-glutamate = N-acetyl-L-glutamate + L-ornithine [RHEA:15349]
Step 2 of 4: acetylglutamate kinase (EC 2.7.2.8). Genes: argB (EGY25_06305, A0A4Y9RZ88)
  N-acetyl-L-glutamate + ATP = N-acetyl-L-glutamyl 5-phosphate + ADP [RHEA:14629]
Step 3 of 4: N-acetyl-gamma-glutamyl-phosphate reductase (EC 1.2.1.38). Genes: argC (EGY25_15880, A0A4Y9RTM1)
  N-acetyl-L-glutamate 5-semialdehyde + phosphate + NADP(+) = N-acetyl-L-glutamyl 5-phosphate + NADPH + H(+) [RHEA:21588]
Step 4 of 4: acetylornithine transaminase (EC 2.6.1.11). Genes: argD (EGY25_04850, A0A4Y9S3Z4)
  N(2)-acetyl-L-ornithine + 2-oxoglutarate = N-acetyl-L-glutamate 5-semialdehyde + L-glutamate [RHEA:18049]

Sub-pathway: carbamoyl phosphate from bicarbonate
Step 1 of 1: carbamoyl-phosphate synthase (glutamine-hydrolyzing) (EC 6.3.5.5). Genes: carA (EGY25_09685, A0A4Y9RY78)
  hydrogencarbonate + L-glutamine + 2 ATP + H2O = carbamoyl phosphate + L-glutamate + 2 ADP + phosphate + 2 H(+) [RHEA:18633]
  L-glutamine + H2O = L-glutamate + NH4(+) [RHEA:15889]
Step 1 of 1: carbamoyl-phosphate synthase (glutamine-hydrolyzing) (EC 6.3.5.5); carbamoyl-phosphate synthase (ammonia) (EC 6.3.4.16). Genes: carB (EGY25_10385, A0A4Y9RXC2)
  hydrogencarbonate + L-glutamine + 2 ATP + H2O = carbamoyl phosphate + L-glutamate + 2 ADP + phosphate + 2 H(+) [RHEA:18633]
  hydrogencarbonate + NH4(+) + 2 ATP = carbamoyl phosphate + 2 ADP + phosphate + 2 H(+) [RHEA:18029]

Sub-pathway: L-arginine from L-ornithine and carbamoyl phosphate
Step 2 of 3: argininosuccinate synthase (EC 6.3.4.5). Genes: argG (EGY25_07660, A0A4Y9RS48)
  L-citrulline + L-aspartate + ATP = 2-(N(omega)-L-arginino)succinate + AMP + diphosphate + H(+) [RHEA:10932]
Step 3 of 3: argininosuccinate lyase (EC 4.3.2.1). Genes: argH (EGY25_05475, A0A4Y9S4E9)
  2-(N(omega)-L-arginino)succinate = fumarate + L-arginine [RHEA:24020]
